# Protein biosynthesis > organelle machinery > translation initiation > initiation factor (IF-3)

Organism: Durio zibethinus
Source: MapMan bin assignment (PLAZA 5.0)

Genes assigned to this bin (2):
- Duzib132G0277
- Duzib150G0069

Identifier: 17.7.3.4
Parent bin: Protein biosynthesis > organelle machinery > translation initiation
